# Glycolysis / Gluconeogenesis - Borrelia lusitaniae
KEGG pathway blus00010
Organism: Borrelia lusitaniae (Prokaryotes > Bacteria > Spirochaetota > Borreliella)
Derived from the reference map by orthology, which does not show that the pathway is active here.
Class: Metabolism > Carbohydrate metabolism

[Glycolysis, core module involving three-carbon compounds (module M00002, complete in this genome)]
1. Glycerone phosphate <=> D-Glyceraldehyde 3-phosphate. D-Glyceraldehyde 3-phosphate <=> Glycerone phosphate (R01015, EC 5.3.1.1). Catalysed by triosephosphate isomerase (TIM): tpiA (QIA24_00975).
2. D-Glyceraldehyde 3-phosphate <=> 3-Phospho-D-glyceroyl phosphate. D-Glyceraldehyde 3-phosphate + Orthophosphate + NAD+ <=> 3-Phospho-D-glyceroyl phosphate + NADH + H+ (R01061, EC 1.2.1.12). Catalysed by glyceraldehyde 3-phosphate dehydrogenase (phosphorylating): gap (QIA24_00985).
3. 3-Phospho-D-glyceroyl phosphate <=> 3-Phospho-D-glycerate. ATP + 3-Phospho-D-glycerate <=> ADP + 3-Phospho-D-glyceroyl phosphate (R01512, EC 2.7.2.3). Catalysed by phosphoglycerate kinase: QIA24_00980.
4. 3-Phospho-D-glycerate <=> 2-Phospho-D-glycerate. 2-Phospho-D-glycerate <=> 3-Phospho-D-glycerate (R01518, EC 5.4.2.11). Catalysed by 2,3-bisphosphoglycerate-dependent phosphoglycerate mutase: gpmA (QIA24_04020).
5. 2-Phospho-D-glycerate <=> Phosphoenolpyruvate. 2-Phospho-D-glycerate <=> Phosphoenolpyruvate + H2O (R00658, EC 4.2.1.11). Catalysed by enolase 1/2/3: eno (QIA24_02360).
6. Phosphoenolpyruvate => Pyruvate. ATP + Pyruvate <=> ADP + Phosphoenolpyruvate (R00200, EC 2.7.1.40). Catalysed by pyruvate kinase: pyk (QIA24_02415).

[Glycolysis (Embden-Meyerhof pathway), glucose => pyruvate (module M00001, partly present)]
1. alpha-D-Glucose => alpha-D-Glucose 6-phosphate. Reaction R01786 or R02189 or R09085. No gene is listed for this step.
2. alpha-D-Glucose 6-phosphate <=> D-Fructose 6-phosphate (R13199, EC 5.3.1.9). Catalysed by glucose-6-phosphate isomerase: QIA24_04385.
3. D-Fructose 6-phosphate => D-Fructose 1,6-bisphosphate. ATP + D-Fructose 6-phosphate <=> ADP + D-Fructose 1,6-bisphosphate (R00756, EC 2.7.1.11). Catalysed by 6-phosphofructokinase 1: QIA24_04370.
4. D-Fructose 1,6-bisphosphate <=> Glycerone phosphate + D-Glyceraldehyde 3-phosphate (R01068, EC 4.1.2.13). Catalysed by fructose-bisphosphate aldolase, class II: fbaA (QIA24_02910).
5. Glycerone phosphate <=> D-Glyceraldehyde 3-phosphate. Reaction R01015 (tpiA), as in step 1 of module M00002.
6. D-Glyceraldehyde 3-phosphate <=> 3-Phospho-D-glyceroyl phosphate. Reaction R01061 (gap), as in step 2 of module M00002.
7. 3-Phospho-D-glyceroyl phosphate <=> 3-Phospho-D-glycerate. Reaction R01512 (QIA24_00980), as in step 3 of module M00002.
8. 3-Phospho-D-glycerate <=> 2-Phospho-D-glycerate. Reaction R01518 (gpmA), as in step 4 of module M00002.
9. 2-Phospho-D-glycerate <=> Phosphoenolpyruvate. Reaction R00658 (eno), as in step 5 of module M00002.
10. Phosphoenolpyruvate => Pyruvate. Reaction R00200 (pyk), as in step 6 of module M00002.

[Further reactions]
* alpha-D-Glucose 6-phosphate <=> beta-D-Glucose 6-phosphate (R02739, EC 5.3.1.9). Catalysed by glucose-6-phosphate isomerase: QIA24_04385.
* alpha-D-Glucose 6-phosphate <=> beta-D-Fructose 6-phosphate (R02740, EC 5.3.1.9). Catalysed by glucose-6-phosphate isomerase: QIA24_04385.
* D-Fructose 6-phosphate <=> D-Fructose 1,6-bisphosphate. Diphosphate + D-Fructose 6-phosphate <=> Orthophosphate + D-Fructose 1,6-bisphosphate (R00764, EC 2.7.1.90). Catalysed by diphosphate-dependent phosphofructokinase: QIA24_00805.
* (S)-Lactate <=> Pyruvate. (S)-Lactate + NAD+ <=> Pyruvate + NADH + H+ (R00703, EC 1.1.1.27). Catalysed by L-lactate dehydrogenase: QIA24_01130.
* D-Glucose => alpha-D-Glucose 6-phosphate. Protein N(pi)-phospho-L-histidine + D-Glucose <=> Protein histidine + alpha-D-Glucose 6-phosphate (R02738, EC 2.7.1.199). Catalysed by sugar PTS system EIIA component: crr (QIA24_03485); maltose/glucose PTS system EIICB component: QIA24_01275, QIA24_03955, QIA24_00270.
* Salicin => Salicin 6-phosphate. Protein N(pi)-phospho-L-histidine + Salicin <=> Protein histidine + Salicin 6-phosphate (R04394, EC 2.7.1.-). Catalysed by sugar PTS system EIIA component: crr.
* Arbutin => Arbutin 6-phosphate. Protein N(pi)-phospho-L-histidine + Arbutin <=> Protein histidine + Arbutin 6-phosphate (R05132, EC 2.7.1.-). Catalysed by sugar PTS system EIIA component: crr.

[Modules complete in this genome]
* Glycolysis, core module involving three-carbon compounds (M00002)
